Organism: Arabidopsis lyrata subsp. lyrata. Proteins placed by automatic annotation (unreviewed entries).

Sub-pathway: pyridoxal 5'-phosphate from pyridoxamine 5'-phosphate
Step 1 of 1: NAD(P)H-hydrate epimerase (EC 5.1.99.6). Genes: ARALYDRAFT_495052 (D7MPH0)
  (6R)-NADPHX = (6S)-NADPHX [RHEA:32227]
  (6R)-NADHX = (6S)-NADHX [RHEA:32215]

Not placed at a step:
Other members. Genes: ARALYDRAFT_483819 (D7LEL1)

Pathway: pyridoxal 5'-phosphate salvage (cofactor metabolism) in Arabidopsis lyrata subsp. lyrata.
